L-leucine degradation in Synchytrium microbalum

Class: Amino-acid degradation. Proteins placed by automatic annotation (unreviewed entries).

Sub-pathway: (S)-3-hydroxy-3-methylglutaryl-CoA from 3-isovaleryl-CoA
Step 2 of 3: methylcrotonoyl-CoA carboxylase (EC 6.4.1.4). Genes: SMI574 (SmJEL517_g00574, A0A507CIT8)
  3-methylbut-2-enoyl-CoA + hydrogencarbonate + ATP = 3-methyl-(2E)-glutaconyl-CoA + ADP + phosphate + H(+) [RHEA:13589]

Not placed at a step:
Member: propionyl-CoA carboxylase (EC 6.4.1.3). Genes: SmJEL517_g02722 (A0A507C4Q7)
  propanoyl-CoA + hydrogencarbonate + ATP = (S)-methylmalonyl-CoA + ADP + phosphate + H(+) [RHEA:23720]
  butanoyl-CoA + hydrogencarbonate + ATP = (2S)-ethylmalonyl-CoA + ADP + phosphate + H(+) [RHEA:59520]
